EMBL GEMs Hydrobacter penzbergensis DSM 25353: Lysine biosynthesis
Organism: Hydrobacter penzbergensis DSM 25353
4 reactions and 3 genes.
The model file names no subsystems; reactions are grouped by the subsystem or pathway that their identifiers have in BiGG, VMH, KEGG or MetaCyc, so a group may be only a fragment of its pathway.

reaction | equation | compartment | EC | gene rule | PMID
Dihydrodipicolinate reductase (NADH) reversible | 2,3-Dihydrodipicolinate + H+ + NADH <=> NAD+ + 2,3,4,5-Tetrahydrodipicolinate | cytosol | 1.3.1.26 | WP_092726990.1 | -
L-2,3,4,5-tetrahydrodipicolinate N2-acetyltransferase | Acetyl-CoA + H2O + 2,3,4,5-Tetrahydrodipicolinate => CoA + N-Acetyl-L-2-amino-6-oxopimelate | cytosol | 2.3.1.89 | WP_092723609.1 | -
E N-acetyl-L,L-diaminopimelate aminotransferase | L-Glutamate + N-Acetyl-L-2-amino-6-oxopimelate <=> 2-Oxoglutarate + N6-Acetyl-LL-2,6-diaminoheptanedioate | cytosol | 2.6.1.- | WP_092724158.1 | -
N-acetyl-L,L-diaminopimelate deacetylase | H2O + N6-Acetyl-LL-2,6-diaminoheptanedioate <=> LL-2,6-Diaminoheptanedioate + Acetate | cytosol | 3.5.1.47 | - | -

Genes: WP_092724158.1, WP_092726990.1, WP_092723609.1